Organism: Carpinus fangiana
Source: MapMan bin assignment (PLAZA 5.0)

Component eIF3a (3):
Cfa006672, Cfa017421, Cfa022211

Component eIF3k (1):
Cfa002937

Component eIF3l (2):
Cfa013349, Cfa026236

Component eIF3m (1):
Cfa007317

Component eIF3b (3):
Cfa013020 Cfa002667 Cfa017363

Component eIF3c (3):
Cfa006351 Cfa013302 Cfa026105

Component eIF3d (2):
Cfa014799, Cfa024070

Component eIF3e (4):
Cfa017072, Cfa000245, Cfa016772, Cfa022230

Component eIF3f (2):
Cfa001356 Cfa022414

Component eIF3g (2):
Cfa001419, Cfa001420

Component eIF3h (1):
Cfa008706

MapMan bin: Protein biosynthesis > translation initiation > Pre-Initiation Complex (PIC) module > eIF3 mRNA-to-PIC binding complex
Identifier: 17.4.1.3
Parent bin: Protein biosynthesis > translation initiation > Pre-Initiation Complex (PIC) module
Child terms with annotated genes: Protein biosynthesis > translation initiation > Pre-Initiation Complex (PIC) module > eIF3 mRNA-to-PIC binding complex > component eIF3a (3); Protein biosynthesis > translation initiation > Pre-Initiation Complex (PIC) module > eIF3 mRNA-to-PIC binding complex > component eIF3k (1); Protein biosynthesis > translation initiation > Pre-Initiation Complex (PIC) module > eIF3 mRNA-to-PIC binding complex > component eIF3l (2); Protein biosynthesis > translation initiation > Pre-Initiation Complex (PIC) module > eIF3 mRNA-to-PIC binding complex > component eIF3m (1); Protein biosynthesis > translation initiation > Pre-Initiation Complex (PIC) module > eIF3 mRNA-to-PIC binding complex > component eIF3b (3); Protein biosynthesis > translation initiation > Pre-Initiation Complex (PIC) module > eIF3 mRNA-to-PIC binding complex > component eIF3c (3); Protein biosynthesis > translation initiation > Pre-Initiation Complex (PIC) module > eIF3 mRNA-to-PIC binding complex > component eIF3d (2); Protein biosynthesis > translation initiation > Pre-Initiation Complex (PIC) module > eIF3 mRNA-to-PIC binding complex > component eIF3e (4); Protein biosynthesis > translation initiation > Pre-Initiation Complex (PIC) module > eIF3 mRNA-to-PIC binding complex > component eIF3f (2); Protein biosynthesis > translation initiation > Pre-Initiation Complex (PIC) module > eIF3 mRNA-to-PIC binding complex > component eIF3g (2); Protein biosynthesis > translation initiation > Pre-Initiation Complex (PIC) module > eIF3 mRNA-to-PIC binding complex > component eIF3h (1)
